Chorismate biosynthesis in Mariniblastus fucicola

Class: Metabolic intermediate biosynthesis. Proteins placed by automatic annotation (unreviewed entries).

Sub-pathway: chorismate from D-erythrose 4-phosphate and phosphoenolpyruvate
Step 1 of 7: 3-deoxy-7-phosphoheptulonate synthase (EC 2.5.1.54). Genes: aroH (MFFC18_21770, A0A5B9PHF4)
  D-erythrose 4-phosphate + phosphoenolpyruvate + H2O = 7-phospho-2-dehydro-3-deoxy-D-arabino-heptonate + phosphate [RHEA:14717]
Step 2 of 7: 3-dehydroquinate synthase (EC 4.2.3.4). Genes: aroB_2 (MFFC18_11910, A0A5B9P7Z3)
  7-phospho-2-dehydro-3-deoxy-D-arabino-heptonate = 3-dehydroquinate + phosphate [RHEA:21968]
Step 3 of 7: 3-dehydroquinate dehydratase (EC 4.2.1.10); shikimate dehydrogenase (NADP(+)) (EC 1.1.1.25). Genes: aroE (MFFC18_42020, A0A5B9PD97)
  3-dehydroquinate = 3-dehydroshikimate + H2O [RHEA:21096]
  shikimate + NADP(+) = 3-dehydroshikimate + NADPH + H(+) [RHEA:17737]
Step 5 of 7: shikimate kinase (EC 2.7.1.71). Genes: aroK (MFFC18_42010, A0A5B9PPS3)
  shikimate + ATP = 3-phosphoshikimate + ADP + H(+) [RHEA:13121]
Step 6 of 7: 3-phosphoshikimate 1-carboxyvinyltransferase (EC 2.5.1.19). Genes: aroA (MFFC18_23730, A0A5B9PC45)
  3-phosphoshikimate + phosphoenolpyruvate = 5-O-(1-carboxyvinyl)-3-phosphoshikimate + phosphate [RHEA:21256]
Step 7 of 7: chorismate synthase (EC 4.2.3.5). Genes: aroC (MFFC18_16210, A0A5B9P9Y5)
  5-O-(1-carboxyvinyl)-3-phosphoshikimate = chorismate + phosphate [RHEA:21020]
